A KEGG organism pathway
Organism: Dictyoglomus thermophilum (Prokaryotes > Bacteria > Dictyoglomota > Dictyoglomus)
Genes are placed on KEGG's reference pathway by orthology. The organism may not use every step.

Genes:
* DICTH_1346: mannosyltransferase [K20999]
* cysE (DICTH_1155): serine O-acetyltransferase [K00640; EC 2.3.1.30]

The pathway described above: Exopolysaccharide biosynthesis - Dictyoglomus thermophilum
KEGG pathway dth00543
Class: Metabolism > Glycan biosynthesis and metabolism

Extracellular polysaccharides or exopolysaccharides (EPS) are diverse macromolecules synthesized by microorganisms and secreted into the surrounding environment. Major parts of biofilms for bacterial communities are formed by exopolysaccharides, such as colonic acid, alginate, Psl polysaccharide, poly-N-acetyl-glucosamine and vibrio polysaccharide. Other examples of EPSs include amylovoran and stewartan in plant-pathogenic bacteria, as well as industrially used xanthan.
